Protein glycosylation in Plenodomus tracheiphilus IPT5

Class: Protein modification. Proteins placed by automatic annotation (unreviewed entries).

Member: UDP-N-acetylglucosamine--dolichyl-phosphate N-acetylglucosaminephosphotransferase (EC 2.7.8.15). Genes: T440DRAFT_215350 (A0A6A7AXW0)
  a di-trans,poly-cis-dolichyl phosphate + UDP-N-acetyl-alpha-D-glucosamine = an N-acetyl-alpha-D-glucosaminyl-diphospho-di-trans,poly-cis-dolichol + UMP [RHEA:13289]
Member: dolichyldiphosphatase (EC 3.6.1.43). Genes: T440DRAFT_386784 (A0A6A7BLK1)
  a di-trans,poly-cis-dolichyl diphosphate + H2O = a di-trans,poly-cis-dolichyl phosphate + phosphate + H(+) [RHEA:14385]
Member: dolichyl-phosphate-mannose--protein mannosyltransferase (EC 2.4.1.109). Genes: T440DRAFT_495838 (A0A6A7BLE7)
  a di-trans,poly-cis-dolichyl beta-D-mannosyl phosphate + L-seryl-[protein] = 3-O-(alpha-D-mannosyl)-L-seryl-[protein] + a di-trans,poly-cis-dolichyl phosphate + H(+) [RHEA:17377]
  a di-trans,poly-cis-dolichyl beta-D-mannosyl phosphate + L-threonyl-[protein] = 3-O-(alpha-D-mannosyl)-L-threonyl-[protein] + a di-trans,poly-cis-dolichyl phosphate + H(+) [RHEA:53396]
Member: dolichyl-phosphate beta-D-mannosyltransferase (EC 2.4.1.83). Genes: T440DRAFT_488382 (A0A6A7B9W6)
  a di-trans,poly-cis-dolichyl phosphate + GDP-alpha-D-mannose = a di-trans,poly-cis-dolichyl beta-D-mannosyl phosphate + GDP [RHEA:21184]
Member: dolichyl-diphosphooligosaccharide--protein glycotransferase (EC 2.4.99.18). Genes: T440DRAFT_81350 (A0A6A7B572)
  a di-trans,poly-cis-dolichyl diphosphooligosaccharide + L-asparaginyl-[protein] = N(4)-(oligosaccharide-(1->4)-N-acetyl-beta-D-glucosaminyl-(1->4)-N-acetyl-beta-D-glucosaminyl)-L-asparaginyl-[protein] + a di-trans,poly-cis-dolichyl diphosphate + H(+) [RHEA:22980]
Member: GDP-Man:Man1GlcNAc2-PP-dolichol alpha-1,3-mannosyltransferase (EC 2.4.1.132); GDP-Man:Man2GlcNAc2-PP-dolichol alpha-1,6-mannosyltransferase (EC 2.4.1.257). Genes: T440DRAFT_474985 (A0A6A7BMD4)
  a beta-D-Man-(1->4)-beta-D-GlcNAc-(1->4)-alpha-D-GlcNAc-diphospho-di-trans,poly-cis-dolichol + GDP-alpha-D-mannose = an alpha-D-Man-(1->3)-beta-D-Man-(1->4)-beta-D-GlcNAc-(1->4)-alpha-D-GlcNAc-diphospho-di-trans,poly-cis-dolichol + GDP + H(+) [RHEA:29515]
  an alpha-D-Man-(1->3)-beta-D-Man-(1->4)-beta-D-GlcNAc-(1->4)-alpha-D-GlcNAc-diphospho-di-trans,poly-cis-dolichol + GDP-alpha-D-mannose = an alpha-D-Man-(1->3)-[alpha-D-Man-(1->6)]-beta-D-Man-(1->4)-beta-D-GlcNAc-(1->4)-alpha-D-GlcNAc-diphospho-di-trans,poly-cis-dolichol + GDP + H(+) [RHEA:29519]
Member: GDP-Man:Man3GlcNAc2-PP-dolichol alpha-1,2-mannosyltransferase (EC 2.4.1.131). Genes: T440DRAFT_427645 (A0A6A7B3F8)
  an alpha-D-Man-(1->3)-[alpha-D-Man-(1->6)]-beta-D-Man-(1->4)-beta-D-GlcNAc-(1->4)-alpha-D-GlcNAc-diphospho-di-trans,poly-cis-dolichol + 2 GDP-alpha-D-mannose = an alpha-D-Man-(1->2)-alpha-D-Man-(1->2)-alpha-D-Man-(1->3)-[alpha-D-Man-(1->6)]-beta-D-Man-(1->4)-beta-D-GlcNAc-(1->4)-alpha-D-GlcNAc-diphospho-di-trans,poly-cis-dolichol + 2 GDP + 2 H(+) [RHEA:29523]
Member: dolichyl-P-Man:Man5GlcNAc2-PP-dolichol alpha-1,3-mannosyltransferase (EC 2.4.1.258). Genes: T440DRAFT_472607 (A0A6A7ATN4)
  an alpha-D-Man-(1->2)-alpha-D-Man-(1->2)-alpha-D-Man-(1->3)-[alpha-D-Man-(1->6)]-beta-D-Man-(1->4)-beta-D-GlcNAc-(1->4)-alpha-D-GlcNAc-diphospho-di-trans,poly-cis-dolichol + a di-trans,poly-cis-dolichyl beta-D-mannosyl phosphate = an alpha-D-Man-(1->2)-alpha-D-Man-(1->2)-alpha-D-Man-(1->3)-[alpha-D-Man-(1->3)-alpha-D-Man-(1->6)]-beta-D-Man-(1->4)-beta-D-GlcNAc-(1->4)-alpha-D-GlcNAc-diphospho-di-trans,poly-cis-dolichol + a di-trans,poly-cis-dolichyl phosphate + H(+) [RHEA:29527]
Member: dolichyl-P-Man:Man7GlcNAc2-PP-dolichol alpha-1,6-mannosyltransferase (EC 2.4.1.260). Genes: T440DRAFT_154785 (A0A6A7BLW0)
  an alpha-D-Man-(1->2)-alpha-D-Man-(1->2)-alpha-D-Man-(1->3)-[alpha-D-Man-(1->2)-alpha-D-Man-(1->3)-alpha-D-Man-(1->6)]-beta-D-Man-(1->4)-beta-D-GlcNAc-(1->4)-alpha-D-GlcNAc-diphospho-di-trans,poly-cis-dolichol + a di-trans,poly-cis-dolichyl beta-D-mannosyl phosphate = an alpha-D-Man-(1->2)-alpha-D-Man-(1->2)-alpha-D-Man-(1->3)-[alpha-D-Man-(1->2)-alpha-D-Man-(1->3)-[alpha-D-Man-(1->6)]-alpha-D-Man-(1->6)]-beta-D-Man-(1->4)-beta-D-GlcNAc-(1->4)-alpha-D-GlcNAc-diphospho-di-trans,poly-cis-dolichol + a di-trans,poly-cis-dolichyl phosphate + H(+) [RHEA:29535]
Member: dolichyl-P-Glc:Glc2Man9GlcNAc2-PP-dolichol alpha-1,2-glucosyltransferase (EC 2.4.1.256). Genes: T440DRAFT_233051 (A0A6A7ATG5)
  an alpha-D-Glc-(1->3)-alpha-D-Glc-(1->3)-alpha-D-Man-(1->2)-alpha-D-Man-(1->2)-alpha-D-Man-(1->3)-[alpha-D-Man-(1->2)-alpha-D-Man-(1->3)-[alpha-D-Man-(1->2)-alpha-D-Man-(1->6)]-alpha-D-Man-(1->6)]-beta-D-Man-(1->4)-beta-D-GlcNAc-(1->4)-alpha-D-GlcNAc-diphospho-di-trans,poly-cis-dolichol + a di-trans,poly-cis-dolichyl beta-D-glucosyl phosphate = a alpha-D-Glc-(1->2)-alpha-D-Glc-(1->3)-alpha-D-Glc-(1->3)-alpha-D-Man-(1->2)-alpha-D-Man-(1->2)-alpha-D-Man-(1->3)-[alpha-D-Man-(1->2)-alpha-D-Man-(1->3)-[alpha-D-Man-(1->2)-alpha-D-Man-(1->6)]-alpha-D-Man-(1->6)]-beta-D-Man-(1->4)-beta-D-GlcNAc-(1->4)-alpha-D-GlcNAc-diphospho-di-trans,poly-cis-dolichol + a di-trans,poly-cis-dolichyl phosphate + H(+) [RHEA:29543]
Member: ditrans,polycis-polyprenyl diphosphate synthase [(2E,6E)-farnesyl diphosphate specific] (EC 2.5.1.87). Genes: T440DRAFT_86753 (A0A6A7B8U8)
  n isopentenyl diphosphate + (2E,6E)-farnesyl diphosphate = a di-trans,poly-cis-polyprenyl diphosphate + n diphosphate [RHEA:53008]
Member: dolichyl-phosphate-mannose--protein mannosyltransferase (EC 2.4.1.109). Genes: T440DRAFT_481641 (A0A6A7AWL3), T440DRAFT_4108 (A0A6A7BN18)
  a di-trans,poly-cis-dolichyl beta-D-mannosyl phosphate + L-threonyl-[protein] = 3-O-(alpha-D-mannosyl)-L-threonyl-[protein] + a di-trans,poly-cis-dolichyl phosphate + H(+) [RHEA:53396]
  a di-trans,poly-cis-dolichyl beta-D-mannosyl phosphate + L-seryl-[protein] = 3-O-(alpha-D-mannosyl)-L-seryl-[protein] + a di-trans,poly-cis-dolichyl phosphate + H(+) [RHEA:17377]
Member: mannosyl-oligosaccharide 1,2-alpha-mannosidase (EC 3.2.1.113). Genes: T440DRAFT_464801 (A0A6A7BJN4)
  N(4)-(alpha-D-Man-(1->2)-alpha-D-Man-(1->2)-alpha-D-Man-(1->3)-[alpha-D-Man-(1->2)-alpha-D-Man-(1->3)-[alpha-D-Man-(1->2)-alpha-D-Man-(1->6)]-alpha-D-Man-(1->6)]-beta-D-Man-(1->4)-beta-D-GlcNAc-(1->4)-beta-D-GlcNAc)-L-asparaginyl-[protein] (N-glucan mannose isomer 9A1,2,3B1,2,3) + 4 H2O = N(4)-(alpha-D-Man-(1->3)-[alpha-D-Man-(1->3)-[alpha-D-Man-(1->6)]-alpha-D-Man-(1->6)]-beta-D-Man-(1->4)-beta-D-GlcNAc-(1->4)-beta-D-GlcNAc)-L-asparaginyl-[protein] (N-glucan mannose isomer 5A1,2) + 4 beta-D-mannose [RHEA:56008]
  N(4)-(alpha-D-Man-(1->2)-alpha-D-Man-(1->2)-alpha-D-Man-(1->3)-[alpha-D-Man-(1->3)-[alpha-D-Man-(1->2)-alpha-D-Man-(1->6)]-alpha-D-Man-(1->6)]-beta-D-Man-(1->4)-beta-D-GlcNAc-(1->4)-beta-D-GlcNAc)-L-asparaginyl-[protein] (N-glucan mannose isomer 8A1,2,3B1,3) + 3 H2O = N(4)-(alpha-D-Man-(1->3)-[alpha-D-Man-(1->3)-[alpha-D-Man-(1->6)]-alpha-D-Man-(1->6)]-beta-D-Man-(1->4)-beta-D-GlcNAc-(1->4)-beta-D-GlcNAc)-L-asparaginyl-[protein] (N-glucan mannose isomer 5A1,2) + 3 beta-D-mannose [RHEA:56028]
Member: mannosyl-oligosaccharide 1,2-alpha-mannosidase (EC 3.2.1.113). Genes: T440DRAFT_255363 (A0A6A7ARJ1), T440DRAFT_468493 (A0A6A7B6Z0)
  N(4)-(alpha-D-Man-(1->2)-alpha-D-Man-(1->2)-alpha-D-Man-(1->3)-[alpha-D-Man-(1->3)-[alpha-D-Man-(1->2)-alpha-D-Man-(1->6)]-alpha-D-Man-(1->6)]-beta-D-Man-(1->4)-beta-D-GlcNAc-(1->4)-beta-D-GlcNAc)-L-asparaginyl-[protein] (N-glucan mannose isomer 8A1,2,3B1,3) + 3 H2O = N(4)-(alpha-D-Man-(1->3)-[alpha-D-Man-(1->3)-[alpha-D-Man-(1->6)]-alpha-D-Man-(1->6)]-beta-D-Man-(1->4)-beta-D-GlcNAc-(1->4)-beta-D-GlcNAc)-L-asparaginyl-[protein] (N-glucan mannose isomer 5A1,2) + 3 beta-D-mannose [RHEA:56028]
  N(4)-(alpha-D-Man-(1->2)-alpha-D-Man-(1->2)-alpha-D-Man-(1->3)-[alpha-D-Man-(1->2)-alpha-D-Man-(1->3)-[alpha-D-Man-(1->2)-alpha-D-Man-(1->6)]-alpha-D-Man-(1->6)]-beta-D-Man-(1->4)-beta-D-GlcNAc-(1->4)-beta-D-GlcNAc)-L-asparaginyl-[protein] (N-glucan mannose isomer 9A1,2,3B1,2,3) + 4 H2O = N(4)-(alpha-D-Man-(1->3)-[alpha-D-Man-(1->3)-[alpha-D-Man-(1->6)]-alpha-D-Man-(1->6)]-beta-D-Man-(1->4)-beta-D-GlcNAc-(1->4)-beta-D-GlcNAc)-L-asparaginyl-[protein] (N-glucan mannose isomer 5A1,2) + 4 beta-D-mannose [RHEA:56008]
Member: polyprenal reductase (EC 1.3.1.94). Genes: T440DRAFT_113287 (A0A6A7B711)
  a di-trans,poly-cis-dolichal + NADP(+) = a di-trans,poly-cis-polyprenal + NADPH + H(+) [RHEA:80727]
Other members. Genes: T440DRAFT_523627 (A0A6A7AM91), T440DRAFT_523671 (A0A6A7AQ62), T440DRAFT_472821 (A0A6A7ASR3), T440DRAFT_522331 (A0A6A7AUE2), T440DRAFT_457839 (A0A6A7AXF8), T440DRAFT_509584 (A0A6A7AYL1), T440DRAFT_470129 (A0A6A7AYZ6), T440DRAFT_470682 (A0A6A7B0E4), T440DRAFT_491316 (A0A6A7B192), T440DRAFT_450374 (A0A6A7B6W6), T440DRAFT_554584 (A0A6A7B9Y9), T440DRAFT_392427 (A0A6A7BAN2), T440DRAFT_449289 (A0A6A7BAP1), T440DRAFT_553243 (A0A6A7BC10), T440DRAFT_553451 (A0A6A7BCY0), T440DRAFT_153679 (A0A6A7BLS9), T440DRAFT_437738 (A0A6A7BMS7), T440DRAFT_412441 (A0A6A7BNQ9)
